AGORA2 Erwinia rhapontici BIGb0435: Purine catabolism
Organism: Erwinia rhapontici BIGb0435
12 reactions and 12 genes.

1. 5aizc decarboxylase (5AIZCDC), EC 4.1.1.21
   5-amino-1-(5-phospho-D-ribosyl)imidazole-4-carboxylate + H+ → 5-amino-1-(5-phospho-D-ribosyl)imidazole + CO2  (cytosol)
   Genes: (Erwinia_rhapontici_BIGb0435__.RAST.CDS.3554 and Erwinia_rhapontici_BIGb0435__.RAST.CDS.3553) or Erwinia_rhapontici_BIGb0435__.RAST.CDS.3554 or Erwinia_rhapontici_BIGb0435__.RAST.CDS.3553
   MetaNetX MNXR81638

2. Adenosine Deaminase (ADA), EC 3.5.4.4
   Adenosine + H2O + H+ → Inosine + Ammonium  (cytosol)
   Genes: Erwinia_rhapontici_BIGb0435__.RAST.CDS.3213
   Rhea 24411; KEGG R01560; MetaNetX MNXR95432

3. Purine-Nucleoside Phosphorylase (Inosine) (PUNP5), EC 2.4.2.1, 2.4.2.15
   Inosine + phosphate ⇌ Hypoxanthine + alpha-D-Ribose 1-phosphate  (cytosol)
   Genes: Erwinia_rhapontici_BIGb0435__.RAST.CDS.1603
   Rhea 27649; KEGG R01863; MetaNetX MNXR103347

4. Purine-Nucleoside Phosphorylase (Deoxyinosine) (PUNP6), EC 2.4.2.1, 2.4.2.4
   Deoxyinosine + phosphate ⇌ 2-Deoxy-D-ribose 1-phosphate + Hypoxanthine  (cytosol)
   Genes: Erwinia_rhapontici_BIGb0435__.RAST.CDS.1603
   Rhea 27753; KEGG R02748; MetaNetX MNXR103348

5. Purine-Nucleoside Phosphorylase (Deoxyadenosine) (PUNP2), EC 2.4.2.1
   2-deoxyadenosine + phosphate ⇌ 2-Deoxy-D-ribose 1-phosphate + Adenine  (cytosol)
   Genes: Erwinia_rhapontici_BIGb0435__.RAST.CDS.1603
   Rhea 27745; KEGG R02557; MetaNetX MNXR103344

6. Purine-Nucleoside Phosphorylase (Deoxyguanosine) (PUNP4), EC 2.4.2.1, 2.4.2.4
   Deoxyguanosine + phosphate ⇌ 2-Deoxy-D-ribose 1-phosphate + Guanine  (cytosol)
   Genes: Erwinia_rhapontici_BIGb0435__.RAST.CDS.1603
   Rhea 27741; KEGG R01969; MetaNetX MNXR103346

7. Guanine Deaminase (GUAD), EC 3.5.4.3
   Guanine + H2O + H+ → Ammonium + Xanthine  (cytosol)
   Genes: Erwinia_rhapontici_BIGb0435__.RAST.CDS.3185
   Rhea 14668; KEGG R01676; MetaNetX MNXR100464

8. Xanthine phosphoribosyltransferase, reversible (XPPTr), EC 2.4.2.22, 2.4.2.8
   Diphosphate + Xanthosine 5-phosphate ⇌ 5-Phospho-alpha-D-ribose 1-diphosphate + Xanthine  (cytosol)
   Genes: Erwinia_rhapontici_BIGb0435__.RAST.CDS.1408 or Erwinia_rhapontici_BIGb0435__.RAST.CDS.4094
   MetaNetX MNXR70076

9. Xanthine:NAD+ Oxidoreductase (r0502), EC 1.17.1.4
   H2O + NAD+ + Xanthine → H+ + NADH + Urate  (cytosol)
   Genes: Erwinia_rhapontici_BIGb0435__.RAST.CDS.3184 and Erwinia_rhapontici_BIGb0435__.RAST.CDS.3184 and Erwinia_rhapontici_BIGb0435__.RAST.CDS.3183
   MetaNetX MNXR5348

10. Purine-Nucleoside Phosphorylase (Guanosine) (PUNP3), EC 2.4.2.1, 2.4.2.15
   Guanosine + phosphate ⇌ Guanine + alpha-D-Ribose 1-phosphate  (cytosol)
   Genes: Erwinia_rhapontici_BIGb0435__.RAST.CDS.1603
   Rhea 13236; KEGG R02147; MetaNetX MNXR103345

11. adenosine hydrolase (ADNUC), EC 3.2.2.8
   Adenosine + H2O → Adenine + D-ribose  (cytosol)
   Genes: Erwinia_rhapontici_BIGb0435__.RAST.CDS.3180 or Erwinia_rhapontici_BIGb0435__.RAST.CDS.1633
   MetaNetX MNXR68287

12. 5-Nucleotidase (IMP) (NTD11), EC 3.1.3.5, 3.1.3.99
   H2O + IMP → Inosine + phosphate  (cytosol)
   Genes: Erwinia_rhapontici_BIGb0435__.RAST.CDS.3576
   Rhea 27721; KEGG R01126; MetaNetX MNXR102030

Genes: Erwinia_rhapontici_BIGb0435__.RAST.CDS.3554, Erwinia_rhapontici_BIGb0435__.RAST.CDS.3553, Erwinia_rhapontici_BIGb0435__.RAST.CDS.3213, Erwinia_rhapontici_BIGb0435__.RAST.CDS.3180, Erwinia_rhapontici_BIGb0435__.RAST.CDS.1633, Erwinia_rhapontici_BIGb0435__.RAST.CDS.3185, Erwinia_rhapontici_BIGb0435__.RAST.CDS.3576, Erwinia_rhapontici_BIGb0435__.RAST.CDS.1603, Erwinia_rhapontici_BIGb0435__.RAST.CDS.1408, Erwinia_rhapontici_BIGb0435__.RAST.CDS.4094, Erwinia_rhapontici_BIGb0435__.RAST.CDS.3184, Erwinia_rhapontici_BIGb0435__.RAST.CDS.3183